Organism: Janibacter alkaliphilus. Proteins placed by automatic annotation (unreviewed entries).

Sub-pathway: IMP from hypoxanthine
Step 1 of 1: hypoxanthine phosphoribosyltransferase (EC 2.4.2.8). Genes: BJY28_000417 (A0A852X0F9)
  IMP + diphosphate = hypoxanthine + 5-phospho-alpha-D-ribose 1-diphosphate [RHEA:17973]
  GMP + diphosphate = guanine + 5-phospho-alpha-D-ribose 1-diphosphate [RHEA:25424]

Pathway: IMP biosynthesis via salvage pathway (purine metabolism) in Janibacter alkaliphilus.
